EMBL GEMs Micromonospora purpureochromogenes DSM 43821: Exchange and demand reactions
Organism: Micromonospora purpureochromogenes DSM 43821
177 reactions.

Boundary reactions, extracellular space, both ways: (S)-Propane-1,2-diol; D-Glucose; H2O; 2',3'-Cyclic AMP; 2',3'-Cyclic CMP; 2',3'-Cyclic GMP; 2',3'-Cyclic UMP; 2-Dehydro-D-gluconate; H+; 2 Hydroxymethyl phenol; 2-Phosphoglycolate; L-Leucine; 3'-AMP; 3'-cmp; 3'-GMP; 3'-UMP; 4-Hydroxybenzaldehyde; 4-Hydroxybenzoate; L-Alanine; Chloride; 5-Methylthio-D-ribose; Dextrin; Starch; L-Arabinose; L Arabinitol; Acetoacetate; Acetaldehyde; Choline; Phosphate; Acetyl-cystine-bimane; Adenosine; Inosine; Ammonium; Acetamide; Agmatine; L-Malate; D-Alanyl-D-alanine; D-Alanine; L-Glutamine; L-Threonine; L-Arginine; Allantoin; AMP; Cys-Gly; Maltose; Maltotriose; Amylose (n=300 repeat units, alpha-1,4-glc); N-Acetyl-D-glucosamine(anhydrous)N-Acetylmuramic acid; D Arabinose; Fe3+; Arbutin; L-Lysine; Ornithine; L-Aspartate; Arsenite; Arsenate; Potassium; L-Proline; Cellobiose; Bimane; Butanesulfonate; Benzoate; Calcium; Citrate; Magnesium; Mn2+; Co2+; Zinc; Succinate; Formate; CMP; CO2; Cu2+; O2; L-Glutamate; Deoxyadenosine; DAMP; Decanoate (n-C10:0); DCMP; 2-Dehydro-3-deoxy-D-gluconate; DGMP; Deoxyguanosine; Dimethyl sulfide; Dimethyl sulfoxide; Deoxyribose; DTMP; D-Galacturonate; Ethanolamine; Ethanesulfonate; Fe2+; Enterochelin; D-Fructose; Fumarate; D-Galactose; D Gluconate; D-Glucarate; D-Glucuronate; Beta-1,3/1,4-glucan (Barley, n=6, Glc beta1->3,4 Glc); Beta-1,3/1,4-glucan (Barley, n=4, Glc beta1->3,4 Glc); Glycerol 3-phosphate; D-Glyceraldehyde; Glycine betaine; Glycerol 2-phosphate; Glycogen (n=1500 repeat units) (glc alpha 1,4/6 glc); Glycerol; GMP; Guanosine; Guanine; Hydrogen sulfide; 3-hydroxycinnamic acid; Protoheme; Hexanesulfonate; L-Histidine; 4-Hydroxyphenylacetate; 3-(3-hydroxy-phenyl)propionate; Hydroquinone; Hypoxanthine; Taurine; L-Isoleucine; IMP; Isethionic acid; Alpha L Arabinan; Lactose; L-Lactate; Laminaribiose; Laminarin (n=30 repeat units, beta -1,3 glc); Maltoheptaose; Maltohexaose; Maltotetraose; Mannotetraose; Two linked disacharide pentapeptide murein units (uncrosslinked, middle of chain); Two disacharide linked murein units, pentapeptide crosslinked tetrapeptide (A2pm->D-ala) (middle of chain); Two disacharide linked murein units, pentapeptide corsslinked tripeptide (A2pm->A2pm) (middle of chain); Three linked disacharide pentapeptide murein units (uncrosslinked, middle of chain); Three disacharide linked murein units (pentapeptide crosslinked tetrapeptide (A2pm->D-ala) tetrapeptide corsslinked tetrapeptide (A2pm->D-ala)) (middle of chain); Melibiose; Undecaprenyl-diphospho-N-acetylmuramoyl-(N-acetylglucosamine)-L-ala-D-glu-meso-2,6-diaminopimeloyl-D-ala-D-ala; Undecaprenyl diphosphate; Methanesulfonate; Nitrite; UMP; Nitric oxide; Undecaprenyl diphosphate galactose-rhamnose-mannose-abequose-acetyl; Octanoate (n-C8:0); Phenylacetic acid; Phthiocerol dimycocerosate A (Mtb); (R)-Pantothenate; Propionate (n-C3:0); Putrescine; Pyridoxine.
Boundary reactions, extracellular space, both ways: Sulfate; Urate; L-Valine; Raffinose; Ribitol; Spermidine; Urea; D-Ribose; Salmochelin-S4; Salicin; Sulfur; Sulfoacetate; D-tartrate; Toluene; Trehalose; Uracil; Xanthosine 5'-phosphate; Xanthosine; Xylan (12 backbone units, 3 glcur side chain); Xylan (4 backbone units, 1 glcur side chain); Xylan (8 backbone units, 2 glcur side chain); Xylotriose; D-Xylose; Xylobiose.
Boundary reactions, cytosol, leaves the system: 4-Hydroxy-benzyl alcohol; 5'-deoxyribose; Siroheme.